# RNA processing > organelle machinery > RNA modification > C-to-U RNA editing > PPR-type RNA editing factor activities > RNA editing factor (MEF9)

Organism: Musa acuminata
Source: MapMan bin assignment (PLAZA 5.0)

Genes assigned to this bin (1):
- Ma10_g29690

Identifier: 16.11.3.3.4.7
Parent bin: RNA processing > organelle machinery > RNA modification > C-to-U RNA editing > PPR-type RNA editing factor activities
